One subsystem of EMBL GEMs Diplorickettsia massiliensis 20B, a genome-scale metabolic model of Diplorickettsia massiliensis 20B: 50 reactions and 1 gene.
The model file names no subsystems; reactions are grouped by the subsystem or pathway that their identifiers have in BiGG, VMH, KEGG or MetaCyc, so a group may be only a fragment of its pathway.

1. Acetate transport via diffusion (extracellular to periplasm)
   Acetate [extracellular space] <=> Acetate [periplasm]
   Genes: WP_010597085.1

2. Agmatine transport via diffusion (extracellular to periplasm)
   Agmatine [extracellular space] <=> Agmatine [periplasm]

3. Aminoimidazole riboside transport via diffusion extracellular to periplasm
   Aminoimidazole-riboside [extracellular space] <=> Aminoimidazole-riboside [periplasm]

4. D-alanyl-D-alanine (DalaDala) transport via diffusion (extracellular to periplasm)
   D-Alanyl-D-alanine [extracellular space] <=> D-Alanyl-D-alanine [periplasm]

5. GlcNAc-anhMurNAc transport via diffusion (extracellular to periplasm)
   N-Acetyl-D-glucosamine(anhydrous)N-Acetylmuramic acid [extracellular space] <=> N-Acetyl-D-glucosamine(anhydrous)N-Acetylmuramic acid [periplasm]

6. L-arginine transport via diffusion (extracellular to periplasm)
   L-Arginine [extracellular space] <=> L-Arginine [periplasm]

7. Arsenite transport via diffusion (extracellular to periplasm)
   Arsenite [extracellular space] <=> Arsenite [periplasm]

8. Butyrate transport via diffusion (extracellular to periplasm)
   Butyrate (n-C4:0) [extracellular space] <=> Butyrate (n-C4:0) [periplasm]
   Genes: WP_010597085.1

9. Calcium (Ca+2) transport via diffusion (extracellular to periplasm), EC 3.6.3.8
   Calcium [extracellular space] <=> Calcium [periplasm]
   Genes: WP_010597085.1

10. Cadmium (Cd+2) transport via diffusion (extracellular to periplasm)
   Cadmium [extracellular space] <=> Cadmium [periplasm]
   Genes: WP_010597085.1

11. Chloride (Cl-1) transport via diffusion (extracellular to periplasm)
   Chloride [extracellular space] <=> Chloride [periplasm]
   Genes: WP_010597085.1

12. CMP transport via diffusion (extracellular to periplasm)
   CMP [extracellular space] <=> CMP [periplasm]

13. CO2 transport via diffusion (extracellular to periplasm)
   CO2 [extracellular space] <=> CO2 [periplasm]
   Genes: WP_010597085.1

14. Cobalt (Co+2) transport via diffusion (extracellular to periplasm)
   Co2+ [extracellular space] <=> Co2+ [periplasm]
   Genes: WP_010597085.1

15. Copper (Cu+2) transport via diffusion (extracellular to periplasm)
   Cu2+ [extracellular space] <=> Cu2+ [periplasm]
   Genes: WP_010597085.1

16. Ethanol transport via diffusion (extracellular to periplasm)
   Ethanol [extracellular space] <=> Ethanol [periplasm]
   Genes: WP_010597085.1

17. Iron (II) transport via diffusion (extracellular to periplasm)
   Fe2+ [extracellular space] <=> Fe2+ [periplasm]
   Genes: WP_010597085.1

18. Iron (III) transport via diffusion (extracellular to periplasm)
   Fe3+ [extracellular space] <=> Fe3+ [periplasm]
   Genes: WP_010597085.1

19. Glycero-3-phosphoethanolamine transport via diffusion (extracellular to periplasm)
   Sn-Glycero-3-phosphoethanolamine [extracellular space] <=> Sn-Glycero-3-phosphoethanolamine [periplasm]

20. D-galactarte transport via diffusion (extracellular to periplasm)
   D-Galactarate [extracellular space] <=> D-Galactarate [periplasm]

21. D-glucarate transport via diffusion (extracellular to periplasm)
   D-Glucarate [extracellular space] <=> D-Glucarate [periplasm]

22. D-glucuronat transport via diffusion (extracellular to periplasm)
   D-Glucuronate [extracellular space] <=> D-Glucuronate [periplasm]
   Genes: WP_010597085.1

23. L-glutamate transport via diffusion (extracellular to periplasm)
   L-Glutamate [extracellular space] <=> L-Glutamate [periplasm]

24. Glycine betaine transport via diffusion (extracellular to periplasm)
   Glycine betaine [extracellular space] <=> Glycine betaine [periplasm]

25. Glycerol transport via diffusion (extracellular to periplasm)
   Glycerol [extracellular space] <=> Glycerol [periplasm]
   Genes: WP_010597085.1

26. H2O transport via diffusion (extracellular to periplasm)
   H2O [extracellular space] <=> H2O [periplasm]
   Genes: WP_010597085.1 (can also be spontaneous)

27. Hydrogen transport via diffusion (extracellular to periplasm)
   H2 [extracellular space] <=> H2 [periplasm]
   Genes: WP_010597085.1

28. Proton transport via diffusion (extracellular to periplasm)
   H+ [extracellular space] <=> H+ [periplasm]
   Genes: WP_010597085.1

29. Hexanoate transport via diffusion (extracellular to periplasm)
   Hexanoate (n-C6:0) [extracellular space] <=> Hexanoate (n-C6:0) [periplasm]

30. Hypoxanthine transport via diffusion (extracellular to periplasm)
   Hypoxanthine [extracellular space] <=> Hypoxanthine [periplasm]
   Genes: WP_010597085.1

31. L-isoleucine transport via diffusion (extracellular to periplasm)
   L-Isoleucine [extracellular space] <=> L-Isoleucine [periplasm]
   Genes: WP_010597085.1

32. L-leucine transport via diffusion (extracellular to periplasm)
   L-Leucine [extracellular space] <=> L-Leucine [periplasm]
   Genes: WP_010597085.1

33. Methanol transport via diffusion (extracellular to periplasm)
   Methanol [extracellular space] <=> Methanol [periplasm]
   Genes: WP_010597085.1

34. Magnesium (Mg+2) transport via diffusion (extracellular to periplasm)
   Magnesium [extracellular space] <=> Magnesium [periplasm]
   Genes: WP_010597085.1

35. Manganese (Mn+2) transport via diffusion (extracellular to periplasm)
   Mn2+ [extracellular space] <=> Mn2+ [periplasm]
   Genes: WP_010597085.1

36. Sodium transport via diffusion (extracellular to periplasm)
   Sodium [extracellular space] <=> Sodium [periplasm]
   Genes: WP_010597085.1

37. Ammonia transport via diffusion (extracellular to periplasm)
   Ammonium [extracellular space] <=> Ammonium [periplasm]
   Genes: WP_010597085.1 (can also be spontaneous)

38. Nickel transport via diffusion (extracellular to periplasm)
   Nickel [extracellular space] <=> Nickel [periplasm]
   Genes: WP_010597085.1

39. Nitrite transport via diffusion (extracellular to periplasm)
   Nitrite [extracellular space] <=> Nitrite [periplasm]
   Genes: WP_010597085.1

40. Nitrate transport via diffusion (extracellular to periplasm)
   Nitrate [extracellular space] <=> Nitrate [periplasm]
   Genes: WP_010597085.1

41. Phosphate transport via diffusion (extracellular to periplasm)
   Phosphate [extracellular space] <=> Phosphate [periplasm]
   Genes: WP_010597085.1

42. Propionate transport via diffusion
   Propionate (n-C3:0) [extracellular space] <=> Propionate (n-C3:0) [periplasm]
   Genes: WP_010597085.1

43. L-Prolinylglycine transport via diffusion (extracellular to periplasm)
   L-Prolinylglycine [extracellular space] <=> L-Prolinylglycine [periplasm]

44. L-proline transport via diffusion (extracellular to periplasm)
   L-Proline [extracellular space] <=> L-Proline [periplasm]

45. Pyruvate transport via diffusion (extracellular to periplasm)
   Pyruvate [extracellular space] <=> Pyruvate [periplasm]
   Genes: WP_010597085.1

46. Sulfate transport via diffusion (extracellular to periplasm)
   Sulfate [extracellular space] <=> Sulfate [periplasm]
   Genes: WP_010597085.1

47. Taurine transport via diffusion (extracellular to periplasm)
   Taurine [extracellular space] <=> Taurine [periplasm]
   Genes: WP_010597085.1

48. L-tyrosine transport via diffusion (extracellular to periplasm)
   L-Tyrosine [extracellular space] <=> L-Tyrosine [periplasm]

49. L-valine transport via diffusion (extracellular to periplasm)
   L-Valine [extracellular space] <=> L-Valine [periplasm]
   Genes: WP_010597085.1

50. Zinc (Zn+2) transport via diffusion (extracellular to periplasm)
   Zinc [extracellular space] <=> Zinc [periplasm]
   Genes: WP_010597085.1

Subsystem: Transport, Outer Membrane Porin